Protoporphyrin-IX biosynthesis in Halomonas stenophila

Class: Porphyrin-containing compound metabolism. Proteins placed by automatic annotation (unreviewed entries).

Sub-pathway: 5-aminolevulinate from L-glutamyl-tRNA(Glu)
Step 1 of 2: glutamyl-tRNA reductase (EC 1.2.1.70). Genes: hemA (FHR97_002353, A0A7W5EU65)
  (S)-4-amino-5-oxopentanoate + tRNA(Glu) + NADP(+) = L-glutamyl-tRNA(Glu) + NADPH + H(+) [RHEA:12344]
Step 2 of 2: glutamate-1-semialdehyde 2,1-aminomutase (EC 5.4.3.8). Genes: hemL (FHR97_001477, A0A7W5ESH1)
  (S)-4-amino-5-oxopentanoate = 5-aminolevulinate [RHEA:14265]

Sub-pathway: coproporphyrinogen-III from 5-aminolevulinate
Step 1 of 4: porphobilinogen synthase (EC 4.2.1.24). Genes: FHR97_000870 (A0A7W5HK25)
  2 5-aminolevulinate = porphobilinogen + 2 H2O + H(+) [RHEA:24064]
Step 2 of 4: hydroxymethylbilane synthase (EC 2.5.1.61). Genes: hemC (FHR97_001322, A0A7W5HKY2)
  4 porphobilinogen + H2O = hydroxymethylbilane + 4 NH4(+) [RHEA:13185]
Step 3 of 4: uroporphyrinogen-III synthase (EC 4.2.1.75). Genes: FHR97_001321 (A0A7W5HKI5)
  hydroxymethylbilane = uroporphyrinogen III + H2O [RHEA:18965]
Step 4 of 4: uroporphyrinogen decarboxylase (EC 4.1.1.37). Genes: hemE (FHR97_001407, A0A7W5ESE0)
  uroporphyrinogen III + 4 H(+) = coproporphyrinogen III + 4 CO2 [RHEA:19865]

Sub-pathway: protoporphyrinogen-IX from coproporphyrinogen-III (AdoMet route)
Step 1 of 1: coproporphyrinogen dehydrogenase (EC 1.3.98.3). Genes: FHR97_001556 (A0A7W5ETH0)
  coproporphyrinogen III + 2 S-adenosyl-L-methionine = protoporphyrinogen IX + 2 5'-deoxyadenosine + 2 L-methionine + 2 CO2 [RHEA:15425]

Sub-pathway: protoporphyrinogen-IX from coproporphyrinogen-III (O2 route)
Step 1 of 1: coproporphyrinogen oxidase (EC 1.3.3.3). Genes: hemF (FHR97_003316, A0A7W5EW05)
  coproporphyrinogen III + O2 + 2 H(+) = protoporphyrinogen IX + 2 CO2 + 2 H2O [RHEA:18257]

Sub-pathway: protoporphyrin-IX from protoporphyrinogen-IX
Step 1 of 1. Genes: FHR97_001479 (A0A7W5EUP6)
  protoporphyrinogen IX + 3 A = protoporphyrin IX + 3 AH2 [RHEA:62000]
